Ubiquinone and other terpenoid-quinone biosynthesis in Citrobacter braakii
Subsystem of Citrobacter_braakii_strain_FDAARGOS_638_strain_Not_applicable_SEED_model (emmamglass/reconstructor), a genome-scale metabolic model of Citrobacter braakii. It holds 15 reactions and 19 genes.
The model file names no subsystems; reactions are grouped by the subsystem or pathway that their identifiers have in BiGG, VMH, KEGG or MetaCyc, so a group may be only a fragment of its pathway.

reaction | equation | compartment | EC | gene rule | PMID
rxn00527_c0: L-Tyrosine:2-oxoglutarate aminotransferase | 2-Oxoglutarate + L-Tyrosine ⇌ L-Glutamate + p-hydroxyphenylpyruvate | cytosol_0 | 2.6.1.1, 2.6.1.5, 2.6.1.57 | (fig|57706.84.peg.145 or fig|57706.84.peg.2998 or fig|57706.84.peg.2505 or fig|57706.84.peg.4635 or fig|57706.84.peg.2338) or fig|57706.84.peg.1625 or (unknown gene and fig|57706.84.peg.4451) | -
rxn00966_c0: chorismate pyruvate-lyase (4-hydroxybenzoate-forming) | Chorismate → Pyruvate + 4-Hydroxybenzoate | cytosol_0 | 4.1.3.40 | fig|57706.84.peg.1611 | -
rxn05034_c0: solanesyl-diphosphate:4-hydroxybenzoate nonaprenyltransferase | 4-Hydroxybenzoate + Solanesyl diphosphate ⇌ PPi + H+ + Nonaprenyl-4-hydroxybenzoate | cytosol_0 | 2.5.1.39 | fig|57706.84.peg.1612 | -
rxn03893_c0: all trans octaprenyl diphosphate 4 hydroxybenzoate 3 octaprenyltransferase | 4-Hydroxybenzoate + Farnesylfarnesylgeraniol → PPi + H+ + 3-Octaprenyl-4-hydroxybenzoate | cytosol_0 | 2.5.1.-, 2.5.1.39 | fig|57706.84.peg.1612 | -
rxn03393_c0: 3 octaprenyl 4 hydroxybenzoate carboxy lyase | H+ + 3-Octaprenyl-4-hydroxybenzoate → CO2 + 2-Octaprenylphenol | cytosol_0 | 4.1.1.- | fig|57706.84.peg.1391 or fig|57706.84.peg.290 | -
rxn01258_c0: Chorismate hydroxymutase | Chorismate ⇌ Isochorismate | cytosol_0 | 5.4.4.2, 5.4.99.6 | fig|57706.84.peg.4710 or fig|57706.84.peg.2661 or (fig|57706.84.peg.4710 or fig|57706.84.peg.2661) or (fig|57706.84.peg.4710 or fig|57706.84.peg.2661) | -
rxn11702_c0: 2 succinyl 5 enolpyruvyl 6 hydroxy 3 cyclohexene 1 carboxylate synthase | 2-Oxoglutarate + H+ + Isochorismate → CO2 + 2-Succinyl-5-enolpyruvyl-6-hydroxy-3-cyclohexene-1-carboxylate | cytosol_0 | 2.2.1.9 | fig|57706.84.peg.4709 | -
rxn11703_c0: 2-succinyl-6-hydroxy-2,4-cyclohexadiene-1-carboxylate synthase | 2-Succinyl-5-enolpyruvyl-6-hydroxy-3-cyclohexene-1-carboxylate → Pyruvate + SHCHC | cytosol_0 | 4.2.99.20 | fig|57706.84.peg.4708 | -
rxn02832_c0: 1R 6R 6 hydroxy 2 succinylcyclohexa 2 4 diene 1 carboxylate hydrolyase 2 succinylbenzoate forming | SHCHC → H2O + Succinylbenzoate | cytosol_0 | 4.2.1.113 | fig|57706.84.peg.4706 | -
rxn02831_c0: O-Succinylbenzoate:CoA ligase (AMP-forming) | ATP + CoA + Succinylbenzoate → PPi + AMP + H+ + Succinylbenzoyl-CoA | cytosol_0 | 6.2.1.26 | fig|57706.84.peg.4705 | -
rxn05024_c0: 4 2 carboxyphenyl 4 oxobutanoyl CoA dehydratase cyclizing | H+ + Succinylbenzoyl-CoA → H2O + 1,4-Dihydroxy-2-naphthoyl-CoA | cytosol_0 | 4.1.3.36 | fig|57706.84.peg.4707 | -
rxn03395_c0: S adenosyl L methionine 3 all trans octaprenylbenzene 1 2 diol 2 O methyltransferase | S-Adenosyl-L-methionine + 2-Octaprenyl-6-hydroxyphenol ⇌ S-Adenosyl-homocysteine + H+ + 2-Octaprenyl-6-methoxyphenol | cytosol_0 | 2.1.1.222 | fig|57706.84.peg.4684 | -
rxn11946_c0: 3-demethylubiquinone-9 3-o-methyltransferase | S-Adenosyl-L-methionine + 2-Octaprenyl-3-methyl-5-hydroxy-6-methoxy-1,4-benzoquinone ⇌ S-Adenosyl-homocysteine + H+ + Ubiquinone-8 | cytosol_0 | 2.1.1.64 | fig|57706.84.peg.4684 | -
rxn03397_c0 | 2-Octaprenyl-6-methoxy-1,4-benzoquinone + S-Adenosyl-L-methionine → S-Adenosyl-homocysteine + H+ + 2-Octaprenyl-3-methyl-6-methoxy-1,4-benzoquinone | cytosol_0 | 2.1.1.201 | unknown gene | -
rxn04139_c0: 2 Octaprenyl 3 methyl 6 methoxy 1 4 benzoquinone NADPH2 oxygen oxidoreductase | H+ + O2 + 2-Octaprenyl-3-methyl-6-methoxy-1,4-benzoquinone + NADPH → H2O + 2-Octaprenyl-3-methyl-5-hydroxy-6-methoxy-1,4-benzoquinone + NADP | cytosol_0 | 1.14.13.- | unknown gene | -

Genes: fig|57706.84.peg.4684, fig|57706.84.peg.1612, fig|57706.84.peg.4708, fig|57706.84.peg.145, fig|57706.84.peg.2998, fig|57706.84.peg.2505, fig|57706.84.peg.4635, fig|57706.84.peg.2338, fig|57706.84.peg.1625, fig|57706.84.peg.4451, fig|57706.84.peg.1611, fig|57706.84.peg.1391, fig|57706.84.peg.290, fig|57706.84.peg.4709, fig|57706.84.peg.4707, fig|57706.84.peg.4705, fig|57706.84.peg.4710, fig|57706.84.peg.2661, fig|57706.84.peg.4706